Lus10024601.g targets
Linum usitatissimum, PlantRegMap

Method: promoter scan with the factor's binding motif, no further support

Genes with the motif in their promoter (301):
Lus10000068.g, Lus10000527.g, Lus10000543.g, Lus10000593.g, Lus10000603.g, Lus10000793.g, Lus10000958.g, Lus10001580.g, Lus10001664.g, Lus10001729.g, Lus10001919.g, Lus10001955.g, Lus10002111.g, Lus10002196.g, Lus10002436.g, Lus10002491.g, Lus10002613.g, Lus10002622.g, Lus10002767.g, Lus10003127.g, Lus10003187.g, Lus10003478.g, Lus10003503.g, Lus10003694.g, Lus10003841.g,
Lus10004006.g, Lus10004017.g, Lus10004116.g, Lus10004140.g, Lus10004411.g, Lus10004446.g, Lus10004464.g, Lus10004475.g, Lus10004494.g, Lus10004587.g, Lus10004649.g, Lus10004667.g, Lus10004729.g, Lus10004821.g, Lus10005681.g, Lus10005928.g, Lus10006040.g, Lus10006431.g, Lus10006525.g, Lus10006756.g, Lus10006936.g, Lus10007261.g, Lus10007316.g, Lus10007449.g, Lus10007491.g,
Lus10007722.g, Lus10007813.g, Lus10007814.g, Lus10008022.g, Lus10008197.g, Lus10008521.g, Lus10008613.g, Lus10008627.g, Lus10008777.g, Lus10008851.g, Lus10009015.g, Lus10009066.g, Lus10009231.g, Lus10009376.g, Lus10009441.g, Lus10009471.g, Lus10009638.g, Lus10009731.g, Lus10009816.g, Lus10009817.g, Lus10009818.g, Lus10010167.g, Lus10010198.g, Lus10010248.g, Lus10010256.g,
Lus10010557.g, Lus10010646.g, Lus10010719.g, Lus10010785.g, Lus10010921.g, Lus10010965.g, Lus10011096.g, Lus10011114.g, Lus10011116.g, Lus10011347.g, Lus10011411.g, Lus10011500.g, Lus10011548.g, Lus10011592.g, Lus10011973.g, Lus10012375.g, Lus10012431.g, Lus10013056.g, Lus10013101.g, Lus10013200.g, Lus10013388.g, Lus10013534.g, Lus10013625.g, Lus10013749.g, Lus10013880.g,
Lus10013897.g, Lus10014012.g, Lus10014159.g, Lus10014213.g, Lus10014621.g, Lus10014887.g, Lus10015095.g, Lus10015255.g, Lus10015263.g, Lus10015459.g, Lus10015521.g, Lus10015609.g, Lus10015772.g, Lus10015775.g, Lus10015965.g, Lus10016096.g, Lus10016338.g, Lus10016367.g, Lus10016520.g, Lus10016538.g, Lus10016553.g, Lus10016597.g, Lus10016735.g, Lus10016760.g, Lus10016873.g,
Lus10017022.g, Lus10017059.g, Lus10017111.g, Lus10017331.g, Lus10017476.g, Lus10017586.g, Lus10017857.g, Lus10017952.g, Lus10018192.g, Lus10018556.g, Lus10018826.g, Lus10018837.g, Lus10019080.g, Lus10019325.g, Lus10019326.g, Lus10019328.g, Lus10019719.g, Lus10019929.g, Lus10020064.g, Lus10020393.g, Lus10020756.g, Lus10020864.g, Lus10021023.g, Lus10021112.g, Lus10021239.g,
Lus10021462.g, Lus10021667.g, Lus10021668.g, Lus10021965.g, Lus10022350.g, Lus10022358.g, Lus10022629.g, Lus10022722.g, Lus10022892.g, Lus10023108.g, Lus10023227.g, Lus10023273.g, Lus10023456.g, Lus10023487.g, Lus10023510.g, Lus10023631.g, Lus10023871.g, Lus10023948.g, Lus10024059.g, Lus10024099.g, Lus10024262.g, Lus10024264.g, Lus10024285.g, Lus10024324.g, Lus10024447.g,
Lus10024921.g, Lus10025282.g, Lus10025374.g, Lus10025642.g, Lus10025769.g, Lus10025784.g, Lus10026074.g, Lus10026473.g, Lus10026592.g, Lus10026727.g, Lus10026877.g, Lus10027246.g, Lus10027366.g, Lus10027521.g, Lus10027567.g, Lus10027587.g, Lus10027995.g, Lus10028339.g, Lus10028349.g, Lus10028424.g, Lus10028511.g, Lus10028723.g, Lus10028806.g, Lus10029065.g, Lus10029286.g,
Lus10029290.g, Lus10029451.g, Lus10029907.g, Lus10029932.g, Lus10029933.g, Lus10029962.g, Lus10030187.g, Lus10030411.g, Lus10030505.g, Lus10030609.g, Lus10030619.g, Lus10030649.g, Lus10030755.g, Lus10030787.g, Lus10030843.g, Lus10030846.g, Lus10030868.g, Lus10030870.g, Lus10030880.g, Lus10031076.g, Lus10031113.g, Lus10031570.g, Lus10031604.g, Lus10031773.g, Lus10032030.g,
Lus10032214.g, Lus10032425.g, Lus10032732.g, Lus10032942.g, Lus10032997.g, Lus10033130.g, Lus10033547.g, Lus10033795.g, Lus10033841.g, Lus10033867.g, Lus10033960.g, Lus10034094.g, Lus10034176.g, Lus10034409.g, Lus10034412.g, Lus10034539.g, Lus10034771.g, Lus10035249.g, Lus10035656.g, Lus10035693.g, Lus10035694.g, Lus10035810.g, Lus10035811.g, Lus10036728.g, Lus10036845.g,
Lus10036860.g, Lus10036954.g, Lus10036958.g, Lus10037105.g, Lus10037202.g, Lus10037280.g, Lus10037626.g, Lus10037956.g, Lus10037998.g, Lus10038034.g, Lus10038035.g, Lus10038037.g, Lus10038301.g, Lus10038391.g, Lus10038526.g, Lus10038606.g, Lus10038667.g, Lus10038889.g, Lus10038937.g, Lus10038954.g, Lus10039012.g, Lus10039351.g, Lus10039400.g, Lus10039961.g, Lus10040123.g,
Lus10040185.g, Lus10040392.g, Lus10040624.g, Lus10040671.g, Lus10040779.g, Lus10040921.g, Lus10040922.g, Lus10041423.g, Lus10041582.g, Lus10041682.g, Lus10041687.g, Lus10041729.g, Lus10041766.g, Lus10041784.g, Lus10041788.g, Lus10041789.g, Lus10041880.g, Lus10042066.g, Lus10042192.g, Lus10042361.g, Lus10042468.g, Lus10042510.g, Lus10042608.g, Lus10043297.g, Lus10043367.g,
Lus10043409.g
